Organism: Manihot esculenta
Source: PlantRegMap
Method: promoter scan with the factor's binding motif, no further support

Genes with the motif in their promoter (355):
Manes.17G095400, Manes.02G118900, Manes.05G084100, Manes.13G076400, Manes.17G118200, Manes.01G088500, Manes.04G065700, Manes.02G103500, Manes.07G038800, Manes.01G103800, Manes.10G031500, Manes.10G148800, Manes.11G019800, Manes.07G028400, Manes.17G054900, Manes.15G168400, Manes.18G146100, Manes.02G099100, Manes.01G058800, Manes.03G015500, Manes.08G167000, Manes.07G070200, Manes.01G204700, Manes.15G076200, Manes.06G048300,
Manes.18G053200, Manes.04G054300, Manes.15G161100, Manes.13G098800, Manes.12G094800, Manes.06G086600, Manes.13G096600, Manes.03G030900, Manes.06G015500, Manes.18G140200, Manes.01G253800, Manes.15G163700, Manes.10G022200, Manes.13G059000, Manes.13G037500, Manes.10G147800, Manes.15G162200, Manes.11G004100, Manes.06G062000, Manes.07G017600, Manes.02G118700, Manes.17G122900, Manes.02G108700, Manes.05G203600, Manes.07G118000,
Manes.05G014100, Manes.09G154100, Manes.04G112100, Manes.17G068400, Manes.11G046300, Manes.07G125100, Manes.18G142200, Manes.18G081700, Manes.14G009600, Manes.08G120700, Manes.10G055700, Manes.09G140000, Manes.15G045900, Manes.13G119000, Manes.01G252500, Manes.15G099900, Manes.11G045700, Manes.07G006400, Manes.08G003100, Manes.08G035100, Manes.08G167200, Manes.01G074500, Manes.03G114600, Manes.13G031300, Manes.16G054400,
Manes.05G023900, Manes.09G091200, Manes.01G222000, Manes.09G158000, Manes.01G223300, Manes.10G005200, Manes.02G080300, Manes.06G023400, Manes.11G148900, Manes.14G016000, Manes.06G139000, Manes.05G053700, Manes.03G057900, Manes.08G037500, Manes.05G080700, Manes.04G100100, Manes.05G178600, Manes.02G199400, Manes.01G124800, Manes.03G041800, Manes.06G101800, Manes.09G017400, Manes.14G076300, Manes.S092700, Manes.14G121200,
Manes.17G012700, Manes.12G120000, Manes.06G002400, Manes.02G105000, Manes.14G073300, Manes.15G081100, Manes.03G049300, Manes.15G182500, Manes.03G055100, Manes.11G161100, Manes.15G188800, Manes.02G181200, Manes.10G023400, Manes.05G191500, Manes.16G091500, Manes.18G016600, Manes.17G034400, Manes.06G089400, Manes.14G001800, Manes.17G075500, Manes.02G223300, Manes.10G008200, Manes.13G069800, Manes.02G103700, Manes.13G136300,
Manes.07G050800, Manes.13G085500, Manes.03G050700, Manes.05G057300, Manes.11G152000, Manes.11G004200, Manes.10G014500, Manes.02G075200, Manes.13G103300, Manes.05G145000, Manes.14G174200, Manes.15G087600, Manes.01G185500, Manes.18G011600, Manes.02G171700, Manes.18G086700, Manes.09G154000, Manes.13G003400, Manes.15G025800, Manes.06G174800, Manes.02G137400, Manes.06G010200, Manes.11G059600, Manes.05G056700, Manes.18G029600,
Manes.12G042000, Manes.12G140500, Manes.05G119700, Manes.15G181300, Manes.02G015600, Manes.05G077300, Manes.14G174000, Manes.01G047700, Manes.03G203600, Manes.08G154500, Manes.13G092800, Manes.10G083600, Manes.02G154600, Manes.10G099500, Manes.11G125100, Manes.15G127200, Manes.09G076900, Manes.09G177300, Manes.03G202700, Manes.08G065900, Manes.06G134100, Manes.04G102900, Manes.16G106800, Manes.16G070200, Manes.02G049300,
Manes.S031200, Manes.05G032700, Manes.01G132200, Manes.09G169500, Manes.09G179900, Manes.01G196900, Manes.01G052000, Manes.14G015500, Manes.11G080600, Manes.07G056500, Manes.06G022900, Manes.12G001200, Manes.10G004400, Manes.15G021500, Manes.10G036600, Manes.15G093800, Manes.01G051300, Manes.13G049700, Manes.10G002600, Manes.11G085000, Manes.03G166100, Manes.04G067900, Manes.05G091000, Manes.07G059100, Manes.06G027100,
Manes.14G119200, Manes.16G094300, Manes.12G018100, Manes.05G017800, Manes.07G058900, Manes.13G007700, Manes.01G059500, Manes.11G149200, Manes.17G009300, Manes.16G074600, Manes.06G000800, Manes.10G004300, Manes.01G009800, Manes.06G179100, Manes.16G094600, Manes.09G020900, Manes.03G202000, Manes.02G060000, Manes.18G081300, Manes.02G163800, Manes.14G153600, Manes.17G090300, Manes.11G121700, Manes.01G132000, Manes.09G161900,
Manes.04G057000, Manes.02G052700, Manes.05G094600, Manes.06G107000, Manes.18G035900, Manes.08G055300, Manes.07G052900, Manes.05G108800, Manes.12G098800, Manes.15G108000, Manes.12G148000, Manes.15G132700, Manes.10G139400, Manes.07G131600, Manes.15G071600, Manes.11G163100, Manes.01G071100, Manes.15G003100, Manes.03G086100, Manes.02G015500, Manes.15G074800, Manes.18G044100, Manes.07G000200, Manes.05G123500, Manes.10G036500,
Manes.04G057900, Manes.11G003400, Manes.15G001900, Manes.18G030100, Manes.18G102900, Manes.14G114000, Manes.09G061100, Manes.14G049900, Manes.14G150700, Manes.05G132200, Manes.04G036900, Manes.S050900, Manes.02G202200, Manes.09G180200, Manes.08G140500, Manes.18G097100, Manes.12G007500, Manes.06G063500, Manes.01G260600, Manes.03G125600, Manes.05G030100, Manes.07G074900, Manes.05G034400, Manes.06G126600, Manes.16G067900,
Manes.03G151100, Manes.10G142300, Manes.15G054900, Manes.14G018000, Manes.08G129000, Manes.11G067200, Manes.13G095600, Manes.07G135800, Manes.10G067300, Manes.03G157900, Manes.16G007200, Manes.18G083300, Manes.11G036500, Manes.01G144900, Manes.S031800, Manes.17G124500, Manes.07G132500, Manes.06G083700, Manes.03G125700, Manes.17G035400, Manes.04G120100, Manes.10G120000, Manes.10G098300, Manes.08G142000, Manes.03G003500,
Manes.05G097000, Manes.08G028500, Manes.15G158200, Manes.12G067500, Manes.03G093700, Manes.05G060900, Manes.04G050900, Manes.02G217700, Manes.01G159300, Manes.03G194400, Manes.01G106300, Manes.12G090700, Manes.11G098900, Manes.03G003800, Manes.09G158500, Manes.07G131400, Manes.05G170100, Manes.18G005100, Manes.11G117500, Manes.03G050100, Manes.05G138000, Manes.11G070800, Manes.05G201400, Manes.14G047300, Manes.07G123800,
Manes.08G044000, Manes.13G065800, Manes.05G018700, Manes.02G172600, Manes.04G031600, Manes.01G148300, Manes.03G163700, Manes.18G027100, Manes.S092600, Manes.07G097400, Manes.09G049900, Manes.16G041200, Manes.06G149000, Manes.10G152700, Manes.02G009300, Manes.06G141400, Manes.12G071700, Manes.09G075800, Manes.05G201600, Manes.06G095500, Manes.15G099800, Manes.11G161700, Manes.11G105100, Manes.13G027900, Manes.15G122700,
Manes.15G162600, Manes.04G134500, Manes.14G123700, Manes.06G126500, Manes.12G060000

Regulon: Manes.07G132500 targets
